L-tryptophan biosynthesis in Spirochaeta lutea

Class: Amino-acid biosynthesis. Proteins placed by automatic annotation (unreviewed entries).

Sub-pathway: L-tryptophan from chorismate
Step 2 of 5: anthranilate phosphoribosyltransferase (EC 2.4.2.18). Genes: trpD (DC28_10220, A0A098QVM9)
  N-(5-phospho-beta-D-ribosyl)anthranilate + diphosphate = 5-phospho-alpha-D-ribose 1-diphosphate + anthranilate [RHEA:11768]
Step 4 of 5: indole-3-glycerol-phosphate synthase (EC 4.1.1.48); phosphoribosylanthranilate isomerase (EC 5.3.1.24). Genes: trpF (DC28_10225, A0A098QYR7)
  1-(2-carboxyphenylamino)-1-deoxy-D-ribulose 5-phosphate + H(+) = (1S,2R)-1-C-(indol-3-yl)glycerol 3-phosphate + CO2 + H2O [RHEA:23476]
  N-(5-phospho-beta-D-ribosyl)anthranilate = 1-(2-carboxyphenylamino)-1-deoxy-D-ribulose 5-phosphate [RHEA:21540]
Step 5 of 5: tryptophan synthase (EC 4.2.1.20). Genes: trpB (DC28_10230, A0A098QW56), trpB (DC28_04935, A0A098R050)
  (1S,2R)-1-C-(indol-3-yl)glycerol 3-phosphate + L-serine = D-glyceraldehyde 3-phosphate + L-tryptophan + H2O [RHEA:10532]
